RNA processing > pre-mRNA splicing > U6-associated LSm accessory ribonucleoprotein complex > component LSm8
Aegilops tauschii, MapMan bin assignment (PLAZA 5.0)

Identifier: 16.2.3.8
Parent bin: RNA processing > pre-mRNA splicing > U6-associated LSm accessory ribonucleoprotein complex

Genes assigned to this bin (1):
- AET1Gv21045900
